EMBL GEMs Lactobacillus mixtipabuli IWT30: Exchange and demand reactions
Organism: Lactobacillus mixtipabuli IWT30
150 reactions.

Boundary reactions, extracellular space, both ways: (R)-Propane-1,2-diol; H2O; 2',3'-Cyclic AMP; 2',3'-Cyclic CMP; 2',3'-Cyclic GMP; 2',3'-Cyclic UMP; H+; 2 Hydroxymethyl phenol; 2-Phosphoglycolate; L-Leucine; L-alanine-D-glutamate-meso-2,6-diaminoheptanedioate; L-Alanine; Chloride; L-alanine-D-glutamate-meso-2,6-diaminoheptanedioate-D-alanine; Dextrin; L Arabinitol; 4-Aminobutanoate; Acetaldehyde; Choline; N-Acetylmuramate; Phosphate; Riboflavin; Adenosine; Ammonium; 2-Oxoglutarate; L-Malate; D-Alanyl-D-alanine; L-Cysteine; D-Alanine; L-Glutamine; Glycine; L-Serine; L-Threonine; L-Arginine; Allantoin; Cys-Gly; N-Acetyl-D-glucosamine(anhydrous)N-Acetylmuramic acid; D Arabinose; Fe3+; Arbutin; L-Lysine; Ornithine; L-Aspartate; Arsenite; Arsenate; Potassium; L-Proline; Beta-Alanine; Cellobiose; R R 2 3 Butanediol; Butyrate (n-C4:0); Benzyl alcohol; Benzoate; Calcium; Catechol; Cellulose (n=6 repeating units); Choline sulfate; Magnesium; Mn2+; Co2+; Zinc; Succinate; Cold adapted KDO(2)-lipid (A); CO2; L-Carnitine; Cytosine; Cu2+; Cu+; O2; L-Cystathionine; L-Glutamate; Cytidine; Diacetyl; Dihydroxyacetone; Deoxyribose; D-Serine; D-Galacturonate; Ethanolamine; Fe2+; Fructoselysine; Fumarate; D-Galactonate; D-Galactarate; Reduced glutathione; D-Gluconate; D Gluconate; D-Glucarate; D-Glucuronate; D-Glyceraldehyde; Glycine betaine; Glycerol; Guanosine; Oxidized glutathione; Hydrogen peroxide; Guanine; Hydrogen sulfide; L-Histidine; 4-Hydroxyphenylacetate; Hydroquinone; Hypoxanthine; L-Isoleucine; Lactose; Maltoheptaose; D-Mannose 1-phosphate; Two linked disacharide pentapeptide murein units (uncrosslinked, middle of chain); Two disacharide linked murein units, pentapeptide crosslinked tetrapeptide (A2pm->D-ala) (middle of chain); Two disacharide linked murein units, pentapeptide corsslinked tripeptide (A2pm->A2pm) (middle of chain); Three linked disacharide pentapeptide murein units (uncrosslinked, middle of chain); Three disacharide linked murein units (pentapeptide crosslinked tetrapeptide (A2pm->D-ala) tetrapeptide corsslinked tetrapeptide (A2pm->D-ala)) (middle of chain); Two disacharide linked murein units, tetrapeptide corsslinked tetrapeptide (A2pm->D-ala) (middle of chain); Three disacharide linked murein units (tetrapeptide crosslinked tetrapeptide (A2pm->D-ala) & tetrapeptide corsslinked tetrapeptide (A2pm->D-ala)) (middle of chain); Two linked disacharide pentapeptide and tetrapeptide murein units (uncrosslinked, middle of chain); Two linked disacharide tetrapeptide murein units (uncrosslinked, middle of chain); Two linked disacharide tetrapeptide and tripeptide murein units (uncrosslinked, middle of chain); Two linked disacharide pentapeptide and tripeptide murein units (uncrosslinked, middle of chain); Melibiose; L-Methionine; L Methionine S oxide; L methionine R oxide; S-Methyl-L-methionine; Molybdate; Undecaprenyl-diphospho-N-acetylmuramoyl-(N-acetylglucosamine)-L-ala-D-glu-meso-2,6-diaminopimeloyl-D-ala-D-ala; Undecaprenyl diphosphate; Methanesulfonate; NMN; Nitrite; Nitrate; Uridine; Phthiocerol dimycocerosate A (Mtb); (R)-Pantothenate; O-Phospho-L-serine; Putrescine; Urate; L-Valine; Raffinose; Spermidine; Urea; D-Ribose; Salicin; D-Sorbitol; Sulfur; Thiamin; Thymidine; Undecaprenyl phosphate; Uracil; Xanthine; D-Xylose; L-Xylulose.
Boundary reactions, cytosol, leaves the system: 4-hydroxy-5-methyl-3(2H)-furanone; Molybdopterin guanine dinucleotide.